Organism: Musa acuminata
Source: BananaCyc enzyme list, placed on PMN pathways by enzyme name (computationally predicted pathway/genome database)

Reactions in order:
1. a long-chain fatty acyl-[acyl-carrier protein] + malonyl-CoA + a reduced two electron carrier + H+ => a terminal olefin + 2 CO2 + a soluble [acyl-carrier protein] + coenzyme A + an oxidized electron carrier (EC 2.3.1)
   enzyme: fatty-acyl-[acp] elongase/decarboxylase, encoded by MA09_G06700, MA09_G18640

Genes (2): MA09_G06700, MA09_G18640

This is the pathway terminal olefins biosynthesis II

Identifier: PWY-7029
Synonyms: 1-alkenes biosynthesis II
Pathway class: Alkene Biosynthesis
Evidence in the reference record: computational

Summary (from the reference record of this pathway):
General Background Organisms produce hydrocarbons of different types by different mechanisms. Several mechanisms have been described for the production of hydrocarbons from fatty acids or their intermediates, including synthesis of alkanes from fatty aldehydes by decarbonylation (see alkane biosynthesis I and alkane biosynthesis II), synthesis of long-chain olefins by head-to head condensation of fatty acids (see for example hentriaconta-3,6,9,12,15,19,22,25,28-nonaene biosynthesis), and production of alkenes from fatty acids by decarboxylation (see terminal olefins biosynthesis I and terminal olefins biosynthesis II). 1-Alkenes are acyclic hydrocarbons with a single carbon-carbon double bond at the very end of the molecule. Terminal olefins are similar, but may contain additional double bonds throughout the molecule. They are natural products that have important industrial applications as both fuels and chemicals. 1-Alkenes have been reported to occur in both prokaryotes eukaryotes, and are produced by several mechanisms. One such mechanism is the decarbonylation of unsaturated fatty aldehydes [PMID 17731762, 3343228]. However, in some cases the alkenes are synthesized by decarboxylation of free fatty acids. Examples are 1-pentadecene in beetles of the genus Tribolium, 1-heptadecene and related higher unsaturated polyenes in plants such as Carthamus tinctorius [PMID 2583180, 3816783], and C23-C33 dienes and trienes in the green microalga Botryococcus braunii BOT88-2. About This Pathway The locations of double bonds and the stereochemistry of the n-alkadienes produced by the green algae Botryococcus braunii BOT88-2 resemble that of oleate, suggesting that oleate is the direct precursor of the n-alkadienes. Oleate is first extended by successive addition of C2 units derived from malonyl Co-A. Once the appropriate chain length is attained, the compound is decarboxylated and released from the complex. This system that has been named the elongation-decarboxylation mechanism. An isomerization system in Botryococcus braunii converts oleate to elaidate, resulting in production of both cis and trans dienes [PMID 12405558]. The cyanobacterium Synechococcus sp. PCC 7002 produces several terminal olefins [PMID 17731762], the major ones being 1-nonadecene and 1,14-nonadecadiene, although 1-octadecene and an unspecified form of octadecadiene are also formed [PMID 21531827]. These terminal olefins are produced from fatty-acyl-[acp] molecules that are one carbon shorter than the olefins in the same elongation-decarboxylation process that has been described in Botryococcus braunii. In Synechococcus sp. PCC 7002 this transformation is catalyzed by a single large polyketide synthase (PKS) that is encoded by the ols gene [PMID 21531827]. The synthase, which includes eight domains, catalyzes the transfer of the activated fatty acyl from a free carrier protein to an internal acyl-carrier protein module. Once loaded, a central extension module adds two carbons from malonyl-coenzyme A to the acyl-substrate (the third carbon is released as a CO2 molecule) and reduces the β-keto group to a β-hydroxyl. The β-hydroxyl group is activated via sulfation, and subsequently dehydrated, decarboxylated, and finally cleaved off as a terminal olefin [PMID 21531827].
